Pathway: Novobiocin biosynthesis - Costertonia aggregata
KEGG pathway cagg00401
Organism: Costertonia aggregata (Prokaryotes > Bacteria > Bacteroidota > Costertonia)
Genes are placed on KEGG's reference pathway by orthology. The organism may not use every step.
Class: Metabolism > Biosynthesis of other secondary metabolites

## Reactions
L-Tyrosine <=> 3-(4-Hydroxyphenyl)pyruvate. L-Tyrosine + 2-Oxoglutarate <=> 3-(4-Hydroxyphenyl)pyruvate + L-Glutamate (R00734, EC 2.6.1.1, 2.6.1.9). Catalysed by aspartate aminotransferase: HYG79_02680, HYG79_02975; histidinol-phosphate aminotransferase: HYG79_00870, hisC (HYG79_17385).
Prephenate => 3-(4-Hydroxyphenyl)pyruvate. Prephenate + NAD+ <=> 3-(4-Hydroxyphenyl)pyruvate + CO2 + NADH + H+ (R01728, EC 1.3.1.12). Catalysed by prephenate dehydrogenase: HYG79_03420.
